Organism: Pseudodesulfovibrio aespoeensis Aspo-2. Proteins placed by automatic annotation (unreviewed entries).

Sub-pathway: CoA from (R)-pantothenate
Step 1 of 5: pantothenate kinase (EC 2.7.1.33). Genes: coaX (Daes_0500, E6VXR2)
  (R)-pantothenate + ATP = (R)-4'-phosphopantothenate + ADP + H(+) [RHEA:16373]
Step 3 of 5: phosphopantothenoylcysteine decarboxylase (EC 4.1.1.36); phosphopantothenate--cysteine ligase (CTP) (EC 6.3.2.5). Genes: coaBC (Daes_3341, E6VSY7)
  N-[(R)-4-phosphopantothenoyl]-L-cysteine + H(+) = (R)-4'-phosphopantetheine + CO2 [RHEA:16793]
  (R)-4'-phosphopantothenate + L-cysteine + CTP = N-[(R)-4-phosphopantothenoyl]-L-cysteine + CMP + diphosphate + H(+) [RHEA:19397]
Step 4 of 5: pantetheine-phosphate adenylyltransferase (EC 2.7.7.3). Genes: coaD (Daes_1788, E6VZ24)
  (R)-4'-phosphopantetheine + ATP + H(+) = 3'-dephospho-CoA + diphosphate [RHEA:19801]
Step 5 of 5: dephospho-CoA kinase (EC 2.7.1.24). Genes: coaE (Daes_2338, E6VTQ6)
  3'-dephospho-CoA + ATP = ADP + CoA + H(+) [RHEA:18245]

Pathway: coenzyme A biosynthesis (cofactor biosynthesis) in Pseudodesulfovibrio aespoeensis Aspo-2.
